A KEGG organism pathway
Organism: Neorhizobium sp. SOG26 (Prokaryotes > Bacteria > Alphaproteobacteria > Neorhizobium)
Genes are placed on KEGG's reference pathway by orthology. The organism may not use every step.

Reaction sequence 1:
1. UDP-glucose => UDP-glucuronate. UDP-glucose + H2O + 2 NAD+ <=> UDP-glucuronate + 2 NADH + 2 H+ (R00286, EC 1.1.1.22). Catalysed by UDPglucose 6-dehydrogenase: CYG48_05160.
2. UDP-glucuronate <=> UDP-D-galacturonate (R01385, EC 5.1.3.6). Catalysed by UDP-glucuronate 4-epimerase: CYG48_16050.

Further reactions:
  L-Gulonate <=> L-Gulono-1,4-lactone. L-Gulono-1,4-lactone + H2O <=> L-Gulonate (R02933, EC 3.1.1.17). Catalysed by gluconolactonase: CYG48_17140.
  L-Galactose => L-Galactono-1,4-lactone. L-Galactose + NAD+ <=> L-Galactono-1,4-lactone + NADH + H+ (R07675, EC 1.1.1.122). Catalysed by D-threo-aldose 1-dehydrogenase: CYG48_17115.
  D-Glucuronolactone <=> D-Glucarate. D-Glucuronolactone + NAD+ + 2 H2O <=> D-Glucarate + NADH + H+ (R02957, EC 1.2.1.3). Catalysed by aldehyde dehydrogenase (NAD+): CYG48_19160.
  5-Dehydro-4-deoxy-D-glucarate <=> 2,5-Dioxopentanoate. 5-Dehydro-4-deoxy-D-glucarate <=> 2,5-Dioxopentanoate + H2O + CO2 (R02279, EC 4.2.1.41). Catalysed by 5-dehydro-4-deoxyglucarate dehydratase: kdgD (CYG48_08755).
  2,5-Dioxopentanoate <=> 2-Oxoglutarate. 2,5-Dioxopentanoate + NADP+ + H2O <=> 2-Oxoglutarate + NADPH + H+ (R00264, EC 1.2.1.3). Catalysed by aldehyde dehydrogenase (NAD+): CYG48_19160.
  D-Galacturonate => D-Galactaro-1,5-lactone. D-Galacturonate + NAD+ <=> D-Galactaro-1,5-lactone + NADH + H+ (R10841, EC 1.1.1.203). Catalysed by uronate dehydrogenase: CYG48_08745.
  D-Galactaro-1,5-lactone <=> D-Galactaro-1,4-lactone (R10846, EC 5.4.1.4). Catalysed by D-galactarolactone isomerase: CYG48_08765.
  D-Galactaro-1,4-lactone <=> 5-Dehydro-4-deoxy-D-glucarate (R10847, EC 5.5.1.27). Catalysed by D-galactarolactone cycloisomerase: CYG48_08760.

Name of this pathway: Ascorbate and aldarate metabolism - Neorhizobium sp. SOG26
KEGG pathway neo00053
Class: Metabolism > Carbohydrate metabolism

Modules complete in this genome:
  UDP-GlcA/GalA biosynthesis, UDP-Glc => UDP-GlcA => UDP-GalA (M00999)
